MapMan bin: Protein modification > phosphorylation > protein serine/threonine phosphatase superfamily > PPP Fe-Zn-dependent phosphatase families > PPKL-class phosphatase (BSU/BSL)
Species: Brassica napus
Database: MapMan bin assignment (PLAZA 5.0)
Identifier: 18.4.25.1.7
Parent bin: Protein modification > phosphorylation > protein serine/threonine phosphatase superfamily > PPP Fe-Zn-dependent phosphatase families

Genes assigned to this bin (11):
C04p24350 A09p65910 A03p30640 A08p35170 C08p50010 A02p25070 C04p56530 C02p39810 A04p20700 C03p37250 C08p11430
